Organism: Methylotenera oryzisoli. Proteins placed by automatic annotation (unreviewed entries).

Sub-pathway: L-histidine from 5-phospho-alpha-D-ribose 1-diphosphate
Step 1 of 9: ATP phosphoribosyltransferase (EC 2.4.2.17). Genes: hisG (C3Y98_08280, A0A4Y9VQZ5)
  1-(5-phospho-beta-D-ribosyl)-ATP + diphosphate = 5-phospho-alpha-D-ribose 1-diphosphate + ATP [RHEA:18473]
Step 2 of 9: phosphoribosyl-ATP diphosphatase (EC 3.6.1.31). Genes: hisE (C3Y98_08235, A0A4Y9VRQ2)
  1-(5-phospho-beta-D-ribosyl)-ATP + H2O = 1-(5-phospho-beta-D-ribosyl)-5'-AMP + diphosphate + H(+) [RHEA:22828]
Step 3 of 9: phosphoribosyl-AMP cyclohydrolase (EC 3.5.4.19); phosphoribosyl-ATP diphosphatase (EC 3.6.1.31). Genes: hisI (C3Y98_08240, A0A4Y9VQP8)
  1-(5-phospho-beta-D-ribosyl)-5'-AMP + H2O = 1-(5-phospho-beta-D-ribosyl)-5-[(5-phospho-beta-D-ribosylamino)methylideneamino]imidazole-4-carboxamide [RHEA:20049]
  1-(5-phospho-beta-D-ribosyl)-ATP + H2O = 1-(5-phospho-beta-D-ribosyl)-5'-AMP + diphosphate + H(+) [RHEA:22828]
Step 4 of 9: 1-(5-phosphoribosyl)-5-[(5-phosphoribosylamino)methylideneamino]imidazole-4-carboxamide isomerase (EC 5.3.1.16). Genes: hisA (C3Y98_08250, A0A4Y9VQQ1)
  1-(5-phospho-beta-D-ribosyl)-5-[(5-phospho-beta-D-ribosylamino)methylideneamino]imidazole-4-carboxamide = 5-[(5-phospho-1-deoxy-D-ribulos-1-ylimino)methylamino]-1-(5-phospho-beta-D-ribosyl)imidazole-4-carboxamide [RHEA:15469]
Step 5 of 9: imidazole glycerol-phosphate synthase (EC 4.3.2.10). Genes: hisF (C3Y98_08245, A0A4Y9VRD8)
  5-[(5-phospho-1-deoxy-D-ribulos-1-ylimino)methylamino]-1-(5-phospho-beta-D-ribosyl)imidazole-4-carboxamide + L-glutamine = D-erythro-1-(imidazol-4-yl)glycerol 3-phosphate + 5-amino-1-(5-phospho-beta-D-ribosyl)imidazole-4-carboxamide + L-glutamate + H(+) [RHEA:24793]
Step 5 of 9: imidazole glycerol-phosphate synthase (EC 4.3.2.10); glutaminase (EC 3.5.1.2). Genes: hisH (C3Y98_08255, A0A4Y9VRL9)
  5-[(5-phospho-1-deoxy-D-ribulos-1-ylimino)methylamino]-1-(5-phospho-beta-D-ribosyl)imidazole-4-carboxamide + L-glutamine = D-erythro-1-(imidazol-4-yl)glycerol 3-phosphate + 5-amino-1-(5-phospho-beta-D-ribosyl)imidazole-4-carboxamide + L-glutamate + H(+) [RHEA:24793]
  L-glutamine + H2O = L-glutamate + NH4(+) [RHEA:15889]
Step 6 of 9: imidazoleglycerol-phosphate dehydratase (EC 4.2.1.19). Genes: hisB (C3Y98_08260, A0A4Y9VQE4)
  D-erythro-1-(imidazol-4-yl)glycerol 3-phosphate = 3-(imidazol-4-yl)-2-oxopropyl phosphate + H2O [RHEA:11040]
Step 7 of 9: histidinol-phosphate transaminase (EC 2.6.1.9). Genes: hisC (C3Y98_08270, A0A4Y9VQ07), hisC (C3Y98_06290, A0A4Y9VSW0)
  L-histidinol phosphate + 2-oxoglutarate = 3-(imidazol-4-yl)-2-oxopropyl phosphate + L-glutamate [RHEA:23744]
Step 9 of 9: histidinol dehydrogenase (EC 1.1.1.23). Genes: hisD (C3Y98_08275, A0A4Y9VPY0)
  L-histidinol + 2 NAD(+) + H2O = L-histidine + 2 NADH + 3 H(+) [RHEA:20641]

Not placed at a step:
Other members. Genes: hisZ (C3Y98_06835, A0A4Y9VS53)

Pathway: L-histidine biosynthesis (amino-acid biosynthesis) in Methylotenera oryzisoli.
